Riboflavin metabolism in unclassified Sutterellaceae (metagenomic species pangenome msp_0984)
Subsystem of Gut microbiome atlas model msp_0984, a genome-scale metabolic model of unclassified Sutterellaceae (metagenomic species pangenome msp_0984). It holds 9 reactions.
The model file names no subsystems; reactions are grouped by the subsystem or pathway that their identifiers have in BiGG, VMH, KEGG or MetaCyc, so a group may be only a fragment of its pathway.

- H2O + H+ + 2,5-Diamino-6-(5'-phosphoribosylamino)-4-pyrimidineone → NH3 + 5-Amino-6--5-phosphoribosylaminouracil in the cytosol. 2,5-Diamino-6-hydroxy-4-(5-phosphoribosylamino)-pyrimidine (EC 3.5.4.26), no gene assigned.
- NADPH + H+ + 5-Amino-6--5-phosphoribosylaminouracil → NADP + 5-Amino-6--5-phosphoribitylaminouracil in the cytosol. 5-amino-6-(5-phosphoribitylamino)uracil:NADP+ 1'-oxidoreductase (EC 1.1.1.193), no gene assigned.
- D-Ribulose5-phosphate → Formate + H+ + 3-4-dihydroxy-2-butanone4-phosphate in the cytosol. 3,4-Dihydroxy-2-butanone 4-phosphate synthase (EC 4.1.99.12), no gene assigned.
- 4--1-D-Ribitylamino-5-aminouracil + 3-4-dihydroxy-2-butanone4-phosphate ⇌ 2 H2O + Phosphate + H+ + 6-7-Dimethyl-8--1-D-ribityllumazine in the cytosol. 6,7-Dimethyl-8-(1-D-ribityl)lumazine:6,7-dimethyl-8-(1-D-ribityl) (EC 2.5.1.9), no gene assigned.
- 2 6-7-Dimethyl-8--1-D-ribityllumazine → Riboflavin + 4--1-D-Ribitylamino-5-aminouracil in the cytosol. 6,7-Dimethyl-8-(1-D-ribityl)lumazine:6,7-dimethyl-8-(1-D-ribityl) (EC 2.5.1.9), no gene assigned.
- ATP + Riboflavin → ADP + FMN in the cytosol. ATP:riboflavin 5'-phosphotransferase (EC 2.7.1.26), no gene assigned.
- AMP + FMN → H2O + FAD in the cytosol. FAD nucleotidohydrolase (EC 3.6.1.9, 3.6.1.18), no gene assigned.
- ATP + FMN → PPi + FAD in the cytosol. ATP:FMN adenylyltransferase (EC 2.7.7.2), no gene assigned.
- H2O + FMN → Phosphate + H+ + Riboflavin in the cytosol. Riboflavin-5-phosphate phosphohydrolase (acid optimum) (EC 3.1.3.2), no gene assigned.